Dimethylallyl diphosphate biosynthesis in Hymenobacter lutimineralis

Class: Isoprenoid biosynthesis. Proteins placed by automatic annotation (unreviewed entries).

Sub-pathway: dimethylallyl diphosphate from (2E)-4-hydroxy-3-methylbutenyl diphosphate
Step 1 of 1: 4-hydroxy-3-methylbut-2-enyl diphosphate reductase (EC 1.17.7.4). Genes: ispH (FY528_16510, A0A5D6UTJ3), ispH (FY528_14800, A0A5D6UVL4)
  isopentenyl diphosphate + 2 oxidized [2Fe-2S]-[ferredoxin] + H2O = (2E)-4-hydroxy-3-methylbut-2-enyl diphosphate + 2 reduced [2Fe-2S]-[ferredoxin] + 2 H(+) [RHEA:24488]
  dimethylallyl diphosphate + 2 oxidized [2Fe-2S]-[ferredoxin] + H2O = (2E)-4-hydroxy-3-methylbut-2-enyl diphosphate + 2 reduced [2Fe-2S]-[ferredoxin] + 2 H(+) [RHEA:24825]
